Threonine biosynthesis in Cuniculiplasma divulgatum PM4 JCM 30641

Genome GCF_900090055.1 (Thermoplasmatota); 2 of 3 orthologous groups present.

- ThrB, Homoserine kinase (COG0083; EC 2.7.1.39): CPM_RS03315 (WP_077076067.1, 308 aa)
- ThrC, Threonine synthase (COG0498; EC 4.2.3.1): CPM_RS00060 (WP_021789609.1, 317 aa), CPM_RS06665 (WP_077076474.1, 339 aa)
Not found in this genome: SrkA (COG2334)
